Organism: Winogradskyella PG-2, genome GCF_000828715.1 (Bacteroidota); 6 of 9 orthologous groups of one pathway present.

- SecA, Preprotein translocase subunit SecA (COG0653): WPG_RS00975 (WP_045468201.1, 1118 aa)
- SecE, Preprotein translocase subunit SecE (COG0690): WPG_RS11895 (WP_045472890.1, 64 aa)
- SecY, Preprotein translocase subunit SecY (COG0201): WPG_RS02540 (WP_045468964.1, 453 aa)
- Srp, Signal recognition particle GTPase Srp/Ffh (COG0541): WPG_RS02365 (WP_045468880.1, 443 aa)
- FtsY, Signal recognition particle GTPase FtsY (COG0552): WPG_RS12315 (WP_045473112.1, 324 aa)
- YidC, Membrane protein insertase Oxa1/YidC/SpoIIIJ (COG0706): WPG_RS01115 (WP_045468274.1, 635 aa)
Not found in this genome: SecB (COG1952), SecG (COG1314), Oxa1 (COG1422)

Pathway or system: Sec pathway.
